N(7)-methylguanine-tRNA biosynthesis in Massilia oculi

Class: tRNA modification. Proteins placed by automatic annotation (unreviewed entries).

Member: tRNA (guanine(46)-N(7))-methyltransferase (EC 2.1.1.33). Genes: trmB (DIR46_15835, A0A2S2DLL6)
  guanosine(46) in tRNA + S-adenosyl-L-methionine = N(7)-methylguanosine(46) in tRNA + S-adenosyl-L-homocysteine [RHEA:42708]
